L-lysine biosynthesis via DAP pathway in Pseudomonas baltica

Class: Amino-acid biosynthesis. Proteins placed by automatic annotation (unreviewed entries).

Sub-pathway: (S)-tetrahydrodipicolinate from L-aspartate
Step 1 of 4: aspartate kinase (EC 2.7.2.4). Genes: H7993_10510 (A0A7X1G625)
  L-aspartate + ATP = 4-phospho-L-aspartate + ADP [RHEA:23776]
Step 2 of 4: aspartate-semialdehyde dehydrogenase (EC 1.2.1.11). Genes: asd (H7993_06850, A0A7X1G436)
  L-aspartate 4-semialdehyde + phosphate + NADP(+) = 4-phospho-L-aspartate + NADPH + H(+) [RHEA:24284]
Step 3 of 4: 4-hydroxy-tetrahydrodipicolinate synthase (EC 4.3.3.7). Genes: dapA (H7993_09555, A0A7X1G520)
  L-aspartate 4-semialdehyde + pyruvate = (2S,4S)-4-hydroxy-2,3,4,5-tetrahydrodipicolinate + H2O + H(+) [RHEA:34171]
Step 4 of 4: 4-hydroxy-tetrahydrodipicolinate reductase (EC 1.17.1.8). Genes: dapB (H7993_19600, A0A7X1G8V4)
  (S)-2,3,4,5-tetrahydrodipicolinate + NADP(+) + H2O = (2S,4S)-4-hydroxy-2,3,4,5-tetrahydrodipicolinate + NADPH + H(+) [RHEA:35331]
  (S)-2,3,4,5-tetrahydrodipicolinate + NAD(+) + H2O = (2S,4S)-4-hydroxy-2,3,4,5-tetrahydrodipicolinate + NADH + H(+) [RHEA:35323]

Sub-pathway: LL-2,6-diaminopimelate from (S)-tetrahydrodipicolinate (succinylase route)
Step 1 of 3: 2,3,4,5-tetrahydropyridine-2,6-dicarboxylate N-succinyltransferase (EC 2.3.1.117). Genes: dapD (H7993_09690, A0A7X1KTD1)
  (S)-2,3,4,5-tetrahydrodipicolinate + succinyl-CoA + H2O = (S)-2-succinylamino-6-oxoheptanedioate + CoA [RHEA:17325]
Step 3 of 3: succinyl-diaminopimelate desuccinylase (EC 3.5.1.18). Genes: dapE (H7993_17040, A0A7X1G7T6)
  N-succinyl-(2S,6S)-2,6-diaminopimelate + H2O = (2S,6S)-2,6-diaminopimelate + succinate [RHEA:22608]

Sub-pathway: DL-2,6-diaminopimelate from LL-2,6-diaminopimelate
Step 1 of 1: diaminopimelate epimerase (EC 5.1.1.7). Genes: dapF (H7993_13540, A0A7X1G7Z8)
  (2S,6S)-2,6-diaminopimelate = meso-2,6-diaminopimelate [RHEA:15393]

Sub-pathway: L-lysine from DL-2,6-diaminopimelate
Step 1 of 1: diaminopimelate decarboxylase (EC 4.1.1.20). Genes: lysA (H7993_13545, A0A7X1G6H2)
  meso-2,6-diaminopimelate + H(+) = L-lysine + CO2 [RHEA:15101]
